A KEGG organism pathway
Organism: Ignicoccus pacificus (Prokaryotes > Archaea > Thermoproteota > Ignicoccus)
Derived from the reference map by orthology, which does not show that the pathway is active here.

Genes
- IPA_08330: ATPase AAA [K03420]
- IPA_00775: proteasome subunit alpha [K03432; EC 3.4.25.1]
- IPA_01405: proteasome subunit beta [K03433; EC 3.4.25.1]
- IPA_07285: proteasome subunit beta [K03433; EC 3.4.25.1]

The pathway described above: Proteasome - Ignicoccus pacificus
KEGG pathway ipc03050
Class: Genetic Information Processing > Folding, sorting and degradation
